Amino acid metabolism > amino acid degradation > gamma-aminobutyrate (GABA) > succinate formation
Glycine max, MapMan bin assignment (MapMan store resource 533)

Identifier: 4.6.2.2
Parent bin: Amino acid metabolism > amino acid degradation > gamma-aminobutyrate (GABA)
Child terms with annotated genes: Amino acid metabolism > amino acid degradation > gamma-aminobutyrate (GABA) > succinate formation > NAD-dependent succinic semialdehyde dehydrogenase (2)

Amino acid metabolism > amino acid degradation > gamma-aminobutyrate (GABA) > succinate formation > NAD-dependent succinic semialdehyde dehydrogenase (2):
ALDH5F1, ALDH5F2
